EMBL GEMs Solemya velesiana gill symbiont: Purine metabolism
Organism: Solemya velesiana gill symbiont
3 reactions and 1 gene.
The model file names no subsystems; reactions are grouped by the subsystem or pathway that their identifiers have in BiGG, VMH, KEGG or MetaCyc, so a group may be only a fragment of its pathway.

1. Allantoin transport in via proton symport
   Allantoin [extracellular space] + H+ [extracellular space] <=> Allantoin [cytosol] + H+ [cytosol]

2. Deoxyadenosine kinase, EC 2.7.1.76
   ATP + Deoxyadenosine => ADP + DAMP + H+  (cytosol)

3. Deoxyguanosine kinase, EC 2.7.1.113, 2.7.1.145, 2.7.1.74
   ATP + Deoxyguanosine => ADP + DGMP + H+  (cytosol)
   Genes: WP_078482433.1